Lipopolysaccharide biosynthesis in Parabacteroides merdae ERR1022364
Subsystem of AGORA2 Parabacteroides merdae ERR1022364, a genome-scale metabolic model of Parabacteroides merdae ERR1022364, version 2.01. It holds 30 reactions and 11 genes.
Reactions are grouped by the subsystem they have in other AGORA2 strains.

1. 3-deoxy-D-manno-octulosonic-acid 8-phosphate synthease, reversible (KDOPSr), EC 2.5.1.55
   D-Arabinose 5-phosphate + Water + Phosphoenolpyruvate <=> 3-Deoxy-D-manno-octulosonate 8-phosphate + hydrogenphosphate  (cytoplasm)
   Genes: ERR1022364.contigs.RAST.CDS.3655

2. 3-deoxy-manno-octulosonate-8-phosphatase (KDOPP), EC 3.1.3.45
   Water + 3-Deoxy-D-manno-octulosonate 8-phosphate => 3-Deoxy-D-manno-2-octulosonate + hydrogenphosphate  (cytoplasm)
   Genes: ERR1022364.contigs.RAST.CDS.706

3. 3-deoxy-manno-octulosonate cytidylyltransferase (KDOCT2), EC 2.7.7.38
   CTP + 3-Deoxy-D-manno-2-octulosonate => CMP-3-deoxy-D-manno-octulosonate + Diphosphate  (cytoplasm)
   Genes: ERR1022364.contigs.RAST.CDS.3630

4. 3-deoxy-D-manno-octulosonic acid transferase (CDOSKT), EC 2.4.99.13
   CMP-3-deoxy-D-manno-octulosonate + KDO-lipid IV(A) <=> CMP + proton + KDO(2)-lipid IV(A)  (cytoplasm)
   Genes: ERR1022364.contigs.RAST.CDS.1058

5. Endotoxin Synthesis (lauroyl transferase) (EDTXS1), EC 2.3.1.-
   Dodecanoyl-ACP (n-C12:0ACP) + KDO(2)-lipid IV(A) => acyl carrier protein + KDO(2)-lipid IV(A) with laurate  (cytoplasm)
   Genes: ERR1022364.contigs.RAST.CDS.3324

6. Endotoxin Synthesis (myristoyl transferase) (EDTXS2), EC 2.3.1.-
   KDO(2)-lipid IV(A) with laurate + Myristoyl-ACP (n-C14:0ACP) => acyl carrier protein + KDO(2)-lipid (A)  (cytoplasm)

7. heptosyltransferase I (LPS core synthesis) (HEPT1), EC 2.4.1.-
   ADP-L-glycero-D-manno-heptose + KDO(2)-lipid (A) => ADP + proton + heptosyl-kdo2-lipidA  (cytoplasm)

8. heptosyltransferase II (LPS core synthesis) (HEPT2), EC 2.4.1.-
   ADP-L-glycero-D-manno-heptose + heptosyl-kdo2-lipidA => ADP + proton + heptosyl-heptosyl-kdo2-lipidA  (cytoplasm)

9. LPS heptose kinase I (LPS core synthesis) (HEPK1), EC 2.7.1.166
   ATP + heptosyl-heptosyl-kdo2-lipidA => ADP + proton + phospho-heptosyl-heptosyl-kdo2-lipidA  (cytoplasm)

10. heptosyltransferase III (LPS core synthesis) (HEPT3), EC 2.4.1.-
   ADP-L-glycero-D-manno-heptose + phospho-heptosyl-heptosyl-kdo2-lipidA => ADP + proton + heptosyl-phospho-heptosyl-heptosyl-kdo2-lipidA  (cytoplasm)

11. LPS heptose kinase II (LPS core synthesis) (HEPK2), EC 2.7.1.167
   ATP + heptosyl-phospho-heptosyl-heptosyl-kdo2-lipidA => ADP + proton + phospho-heptosyl-phospho-heptosyl-heptosyl-kdo2-lipidA  (cytoplasm)

12. 3-deoxy-D-manno-octulosonic acid transferase III (LPS core biosynthesis) (MOAT3C), EC 2.4.99.12
   CMP-3-deoxy-D-manno-octulosonate + phospho-heptosyl-phospho-heptosyl-heptosyl-kdo2-lipidA => CMP + proton + kdo-phospho-heptosyl-phospho-heptosyl-heptosyl-kdo2-lipidA  (cytoplasm)

13. rhamnosyltransferase I (LPS core biosynthesis) (RHAT1), EC 2.4.1.-
   dTDP-L-rhamnose + kdo-phospho-heptosyl-phospho-heptosyl-heptosyl-kdo2-lipidA => dTDP + proton + inner core oligosaccharide lipid A (E coli)  (cytoplasm)

14. glucosyltransferase I (LPS core synthesis) (GLCTR1), EC 2.4.1.-
   inner core oligosaccharide lipid A (E coli) + UDPglucose => glucosyl-inner core oligosaccharide lipid A + proton + UDP  (cytoplasm)

15. galactosyltransferase I (LPS core synthesis) (GALT1), EC 2.4.1.-
   glucosyl-inner core oligosaccharide lipid A + UDPglucose => galactosyl-glucosyl-inner core oligosaccharide lipid A + proton + UDP  (cytoplasm)

16. glucosyltransferase II (LPS core synthesis) (GLCTR2), EC 2.4.1.-
   galactosyl-glucosyl-inner core oligosaccharide lipid A + UDPglucose => glucosyl-galactosyl-glucosyl-inner core oligosaccharide lipid A + proton + UDP  (cytoplasm)

17. glucosyltransferase III (LPS core synthesis) (GLCTR3), EC 2.4.1.-
   glucosyl-galactosyl-glucosyl-inner core oligosaccharide lipid A + UDPglucose => glucosyl-glucosyl-galactosyl-glucosyl-inner core oligosaccharide lipid A + proton + UDP  (cytoplasm)

18. heptosyltransferase IV (LPS core synthesis) (HEPT4), EC 2.4.1.56
   ADP-L-glycero-D-manno-heptose + glucosyl-glucosyl-galactosyl-glucosyl-inner core oligosaccharide lipid A => ADP + core oligosaccharide lipid A + proton  (cytoplasm)

19. 3-deoxy-D-manno-octulosonic acid transferase (MOAT), EC 2.4.99.12
   CMP-3-deoxy-D-manno-octulosonate + 2,3,23-Tetrakis(beta-hydroxymyristoyl)-D-glucosaminyl-1,6-beta-D-glucosamine 1,4-bisphosphate => CMP + proton + KDO-lipid IV(A)  (cytoplasm)
   Genes: ERR1022364.contigs.RAST.CDS.1058

20. sedoheptulose 7-phosphate isomerase (reversible) (S7PIr), EC 5.3.1.-
   Sedoheptulose 7-phosphate <=> D-Glycero-D-manno-heptose 7-phosphate  (cytoplasm)

21. D-glycero-D-manno-heptose 7-phosphate kinase (GMHEPK), EC 2.7.1.167, 2.7.7.70
   ATP + D-Glycero-D-manno-heptose 7-phosphate => ADP + D-Glycero-D-manno-heptose 1,7-bisphosphate + proton  (cytoplasm)

22. D-glycero-D-manno-heptose 1,7-bisphosphate phosphatase (GMHEPPA), EC 3.1.3.82, 3.1.3.83
   D-Glycero-D-manno-heptose 1,7-bisphosphate + Water => D-Glycero-D-manno-heptose 1-phosphate + hydrogenphosphate  (cytoplasm)

23. D-glycero-D-manno-hepose 1-phosphate adenyltransferase (GMHEPAT), EC 2.7.1.167, 2.7.7.70
   ATP + D-Glycero-D-manno-heptose 1-phosphate + proton => ADP-D-glycero-D-manno-heptose + Diphosphate  (cytoplasm)

24. ADP-D-glycero-D-manno-heptose epimerase (AGMHE), EC 5.1.3.20
   ADP-D-glycero-D-manno-heptose => ADP-L-glycero-D-manno-heptose  (cytoplasm)

25. dTDP-4-dehydrorhamnose reductase, reversible (TDPDRRr), EC 1.1.1.133
   dTDP-4-dehydro-6-deoxy-L-mannose(2-) + proton + Nicotinamide adenine dinucleotide phosphate - reduced <=> dTDP-L-rhamnose + Nicotinamide adenine dinucleotide phosphate  (cytoplasm)
   Genes: ERR1022364.contigs.RAST.CDS.3276 or ERR1022364.contigs.RAST.CDS.3056

26. UDP-3-O-acetylglucosamine deacetylase (UHGADA), EC 3.5.1.108
   Water + UDP-3-O-(3-hydroxytetradecanoyl)-N-acetylglucosamine => Acetate + UDP-3-O-(3-hydroxytetradecanoyl)-D-glucosamine  (cytoplasm)

27. UDP-3-O-(3-hydroxymyristoyl)glucosamine acyltransferase (U23GAAT), EC 2.3.1.191
   (R)-3-Hydroxytetradecanoyl-[acyl-carrier protein] + UDP-3-O-(3-hydroxytetradecanoyl)-D-glucosamine => acyl carrier protein + proton + UDP-2,3-bis(3-hydroxytetradecanoyl)glucosamine  (cytoplasm)
   Genes: ERR1022364.contigs.RAST.CDS.2205

28. Lipid A disaccaride synthase (LPADSS), EC 2.4.1.182
   2,3-Bis(3-hydroxytetradecanoyl)-beta-D-glucosaminyl 1-phosphate + UDP-2,3-bis(3-hydroxytetradecanoyl)glucosamine => proton + Lipid A Disaccharide + UDP  (cytoplasm)
   Genes: ERR1022364.contigs.RAST.CDS.3190

29. Tetraacyldisaccharide 4kinase (TDSK), EC 2.7.1.130
   ATP + Lipid A Disaccharide => ADP + proton + 2,3,23-Tetrakis(beta-hydroxymyristoyl)-D-glucosaminyl-1,6-beta-D-glucosamine 1,4-bisphosphate  (cytoplasm)
   Genes: ERR1022364.contigs.RAST.CDS.585

30. UDP-sugar hydrolase (USHD), EC 3.6.1.45
   Water + UDP-2,3-bis(3-hydroxytetradecanoyl)glucosamine => 2 proton + 2,3-Bis(3-hydroxytetradecanoyl)-beta-D-glucosaminyl 1-phosphate + UMP  (cytoplasm)
   Genes: ERR1022364.contigs.RAST.CDS.3108